One subsystem of AGORA2 Enterococcus durans IPLA 655, a genome-scale metabolic model of Enterococcus durans IPLA 655, version 2.01: 6 reactions and 13 genes.

- 4-Aminobutanal + Water + Nicotinamide adenine dinucleotide -> 4-Aminobutanoate + 2 proton + Nicotinamide adenine dinucleotide - reduced in the cytosol. Aminobutyraldehyde Dehydrogenase (EC 1.2.1.-, 1.2.1.19, 1.2.1.3), encoded by H318_RS25205 or WP_005879038.1.
- beta-Alanyl-CoA <-> proton + Ammonium + acryloyl-CoA(4-) in the cytosol. beta-Alanyl-CoA cmmonia-lyase, encoded by H318_RS30210 or WP_005881195.1.
- Anserine + Water <-> 3-Methylhistidine + beta-alanine in the cytosol. beta-Alanyl-N(pai)-methyl-L-histidine hydrolase, encoded by WP_016177067.1.
- beta-alanine + Pyruvate <-> L-alanine + 3-oxopropanoate in the cytosol. B-alanine-pyruvate aminotransferase (EC 2.6.1.18), encoded by WP_005875062.1.
- beta-Alanopine + Water + Nicotinamide adenine dinucleotide <-> beta-alanine + proton + Nicotinamide adenine dinucleotide - reduced + Pyruvate in the cytosol. N-(D-1-carboxyethyl)-beta-alanine:NAD+ oxidoreductase(beta-alanine-forming), encoded by WP_005878541.1 or H318_RS24095 or WP_005879475.1 or H318_RS17820 or H318_RS26450.
- Water + N-Acetyl-beta-alanine <-> Acetate + beta-alanine in the cytosol. N-Acetyl-beta-alanine amidohydrolase, encoded by nagA or H318_RS19310.

Subsystem: Beta-alanine metabolism